Limnobacter_thiooxidans (zimmermann-kogadeeva-group/Practical_Metabolic_modelling): PHAs Metabolism
Organism: Limnobacter thiooxidans
65 reactions and 2 genes.
The model file names no subsystems; reactions are grouped by the subsystem or pathway that their identifiers have in BiGG, VMH, KEGG or MetaCyc, so a group may be only a fragment of its pathway.

- (R)-3-Hydroxyoctanoyl-[acyl-carrier protein] + CoA ⇌ Acyl carrier protein + (R)-Hydroxyoctanoyl-CoA in the cytosol. 3 Hydroxyacyl ACPCoA Transacylase, no gene assigned.
- (R)-Hydroxyoctanoyl-CoA ⇌ H2O + Trans-Oct-2-enoyl-CoA in the cytosol. 3 hydroxyacyl Coa dehydratase   3R  3 hydroxyoctanoyl CoA, encoded by contig_1_1961.
- (R)-Hydroxyoctanoyl-CoA + H2O → 3 hydroxyoctanoic acid + CoA + H+ in the cytosol. R hydroxy acyl CoA thioesterase  C80, no gene assigned.
- 3 hydroxyoctanoic acid + ATP + CoA → (R)-Hydroxyoctanoyl-CoA + AMP + Diphosphate in the cytosol. R 3 Hydroxyacid Acyl CoA Synthetase  C80, encoded by contig_1_2445.
- ATP + (R)-3-Hydroxybutanoate + CoA → (R)-3-Hydroxybutyryl-CoA + AMP + Diphosphate in the cytosol. R 3 Hydroxyacid Acyl CoA Synthetase  C40, encoded by contig_1_2445.
- 3 Hydroxy 4 acetylthiobutanyl CoA + H2O → 3 Hydroxy 4 acetylthiobutanoic acid + CoA + H+ in the cytosol. 3 Hydroxy 4 Acetylthiobutanoyl CoA Hydrolase, no gene assigned.
- 3 oxo 4Z decenoyl CoA + H+ + NADPH ⇌ 3 Hydroxy 4Z decenoyl CoA + NADP+ in the cytosol. 3R  3 Hydroxyacyl CoANADP oxidoreductase, no gene assigned.
- 3 Hydroxy 4Z decenoyl CoA ⇌ 2 trans 4 cis decadienoyl CoA + H2O in the cytosol. 3 hydroxyacyl Coa dehydratase   R  3 hydroxy  4Z  decenyl CoA, no gene assigned.
- 3 Hydroxy 4Z decenoyl CoA + H2O → 3 Hydroxy 4Z decenic acid + CoA + H+ in the cytosol. R hydroxy phenyl acyl CoA thioesterase  C101, no gene assigned.
- 3 Hydroxy 4Z decenic acid + ATP + CoA → 3 Hydroxy 4Z decenoyl CoA + AMP + Diphosphate in the cytosol. R 3 Hydroxyacid Acyl CoA Synthetase  C101, encoded by contig_1_2445.
- 3 Oxophenyldecanoyl CoA + H+ + NADPH ⇌ 3 Hydroxyphenyldecanoyl CoA + NADP+ in the cytosol. R  Hydroxyacyl CoANADP oxidoreductase, no gene assigned.
- 3 Hydroxyphenyldecanoyl CoA + H2O → 3 Hydroxy 10 phenyldecanoic acid + CoA + H+ in the cytosol. R hydroxy phenyl acyl CoA thioesterase  Phenyl C100, no gene assigned.
- 3 Hydroxy 10 phenyldecanoic acid + ATP + CoA → 3 Hydroxyphenyldecanoyl CoA + AMP + Diphosphate in the cytosol. R 3 Hydroxyacid Acyl CoA Synthetase  Phenyl C100, encoded by contig_1_2445.
- 3 hydroxydecanoic acid + ATP + CoA → (R)-Hydroxydecanoyl-CoA + AMP + Diphosphate in the cytosol. R 3 Hydroxyacid Acyl CoA Synthetase  C100, encoded by contig_1_2445.
- (R)-Hydroxydecanoyl-CoA + H2O → 3 hydroxydecanoic acid + CoA + H+ in the cytosol. R hydroxy acyl CoA thioesterase  C100, no gene assigned.
- 3 Hydroxydodecanoic acid + ATP + CoA → (R)-3-Hydroxydodecanoyl-CoA + AMP + Diphosphate in the cytosol. R 3 Hydroxyacid Acyl CoA Synthetase  C120, encoded by contig_1_2445.
- (R)-3-Hydroxydodecanoyl-CoA + H2O → 3 Hydroxydodecanoic acid + CoA + H+ in the cytosol. R hydroxy acyl CoA thioesterase  C120, no gene assigned.
- 3 Hydroxydodecanoic 5 en acid + ATP + CoA → (R)-Hydroxydodecanoyl-5-en-CoA + AMP + Diphosphate in the cytosol. R 3 Hydroxyacid Acyl CoA Synthetase  C121, encoded by contig_1_2445.
- (R)-Hydroxydodecanoyl-5-en-CoA + H2O → 3 Hydroxydodecanoic 5 en acid + CoA + H+ in the cytosol. R hydroxy acyl CoA thioesterase  C121, no gene assigned.
- 3 Hydroxydodecanoic 6 en acid + ATP + CoA → 3 hydroxy 6Z dodedecenyl CoA + AMP + Diphosphate in the cytosol. R 3 Hydroxyacid Acyl CoA Synthetase  C121d6, encoded by contig_1_2445.
- 3 hydroxy 6Z dodedecenyl CoA + H2O → 3 Hydroxydodecanoic 6 en acid + CoA + H+ in the cytosol. R hydroxy acyl CoA thioesterase  C121d6, no gene assigned.
- 3 Hydroxytetradecanoic acid + ATP + CoA → (R)-3-hydroxytetradecanoyl-coa + AMP + Diphosphate in the cytosol. R 3 Hydroxyacid Acyl CoA Synthetase  C140, encoded by contig_1_2445.
- (R)-3-hydroxytetradecanoyl-coa + H2O → 3 Hydroxytetradecanoic acid + CoA + H+ in the cytosol. R hydroxy acyl CoA thioesterase  C140, no gene assigned.
- 3 hydroxy cis myristol 7 en + ATP + CoA → (R)-3-hydroxy-cis-myristol-7-eoyl-CoA + AMP + Diphosphate in the cytosol. R 3 Hydroxyacid Acyl CoA Synthetase  C141, encoded by contig_1_2445.
- (R)-3-hydroxy-cis-myristol-7-eoyl-CoA + H2O → 3 hydroxy cis myristol 7 en + CoA + H+ in the cytosol. R hydroxy acyl CoA thioesterase  C141, no gene assigned.
- 3 hydroxy 5Z tetradecenic acid + ATP + CoA → 3 hydroxy 5Z tetradecenyl CoA + AMP + Diphosphate in the cytosol. R 3 Hydroxyacid Acyl CoA Synthetase  C141, encoded by contig_1_2445.
- 3 hydroxy 5Z tetradecenyl CoA + H2O → 3 hydroxy 5Z tetradecenic acid + CoA + H+ in the cytosol. R hydroxy acyl CoA thioesterase  C141, no gene assigned.
- 3 hydroxy 5Z 8Z tetradecedienic acid + ATP + CoA → 3 hydroxy 5Z 8Z tetradecedienyl CoA + AMP + Diphosphate in the cytosol. R 3 Hydroxyacid Acyl CoA Synthetase  C142, encoded by contig_1_2445.
- 3 hydroxy 5Z 8Z tetradecedienyl CoA + H2O → 3 hydroxy 5Z 8Z tetradecedienic acid + CoA + H+ in the cytosol. R hydroxy acyl CoA thioesterase  C142, no gene assigned.
- 3 Hydroxyhexadecanoic acid + ATP + CoA → 3 Hydroxyhexadecanoyl CoA + AMP + Diphosphate in the cytosol. R 3 Hydroxyacid Acyl CoA Synthetase  C160, encoded by contig_1_2445.
- 3 Hydroxyhexadecanoyl CoA + H2O → 3 Hydroxyhexadecanoic acid + CoA + H+ in the cytosol. R hydroxy acyl CoA thioesterase  C160, no gene assigned.
- 3 Hydroxypentanoic acid + ATP + CoA → 3 Hydroxpypentoyl CoA + AMP + Diphosphate in the cytosol. R 3 Hydroxyacid Acyl CoA Synthetase  C50, encoded by contig_1_2445.
- 3 Hydroxpypentoyl CoA ⇌ H2O + Pent-2-enoyl-CoA in the cytosol. 3 hydroxyacyl Coa dehydratase   3R  3 hydroxypentanoyl CoA, encoded by contig_1_1961.
- 3 Hydroxpypentoyl CoA + H2O → 3 Hydroxypentanoic acid + CoA + H+ in the cytosol. R hydroxy acyl CoA thioesterase  C50, no gene assigned.
- 3 hydroxyhexanoic acid + ATP + CoA → (R)-Hydroxyhexanoyl-CoA + AMP + Diphosphate in the cytosol. R 3 Hydroxyacid Acyl CoA Synthetase  C60, encoded by contig_1_2445.
- (R)-Hydroxyhexanoyl-CoA ⇌ H2O + Trans-Hex-2-enoyl-CoA in the cytosol. 3 hydroxyacyl Coa dehydratase   3R  3 hydroxyhexanoyl CoA, encoded by contig_1_1961.
- (R)-Hydroxyhexanoyl-CoA + H2O → 3 hydroxyhexanoic acid + CoA + H+ in the cytosol. R hydroxy acyl CoA thioesterase  C60, no gene assigned.
- 3 hydroxyheptanoic acid + ATP + CoA → 3 Hydroxyheptanoyl CoA + AMP + Diphosphate in the cytosol. R 3 Hydroxyacid Acyl CoA Synthetase  C70, encoded by contig_1_2445.
- 3 Hydroxyheptanoyl CoA ⇌ H2O + Hep 2 enoyl CoA in the cytosol. 3 hydroxyacyl Coa dehydratase   3R  3 hydroxyheptanoyl CoA, encoded by contig_1_1961.
- 3 Hydroxyheptanoyl CoA + H2O → 3 hydroxyheptanoic acid + CoA + H+ in the cytosol. R hydroxy acyl CoA thioesterase  C70, no gene assigned.
- 3 hydroxynonanoic acid + ATP + CoA → 3 Hydroxynonanoyl CoA + AMP + Diphosphate in the cytosol. R 3 Hydroxyacid Acyl CoA Synthetase  C90, encoded by contig_1_2445.
- 3 Hydroxynonanoyl CoA ⇌ H2O + Nona 2 enoyl CoA in the cytosol. 3 hydroxyacyl Coa dehydratase   3R  3 hydroxynonanoyl CoA, encoded by contig_1_1961.
- 3 Hydroxynonanoyl CoA + H2O → 3 hydroxynonanoic acid + CoA + H+ in the cytosol. R hydroxy acyl CoA thioesterase  C90, no gene assigned.
- 3 Hydroxyphenylbutanoic acid + ATP + CoA → 3 Hydroxyphenylbutanoyl CoA + AMP + Diphosphate in the cytosol. R 3 Hydroxyacid Acyl CoA Synthetase  Phenyl C40, encoded by contig_1_2445.
- 3 Hydroxyphenylbutanoyl CoA + H2O → 3 Hydroxyphenylbutanoic acid + CoA + H+ in the cytosol. R hydroxy phenyl acyl CoA thioesterase  Phenyl C40, no gene assigned.
- 3 Hydroxy 5 phenylpentanoic acic + ATP + CoA → 3 Hydroxyphenylpentanoyl CoA + AMP + Diphosphate in the cytosol. R 3 Hydroxyacid Acyl CoA Synthetase  Phenyl C50, encoded by contig_1_2445.
- 3 Hydroxyphenylpentanoyl CoA ⇌ H2O + Phenyl pent 2 enoyl CoA in the cytosol. 3 hydroxyacyl Coa dehydratase   3R  3 hydroxyphenylpentanoyl CoA, encoded by contig_1_1961.
- 3 Hydroxyphenylpentanoyl CoA + H2O → 3 Hydroxy 5 phenylpentanoic acic + CoA + H+ in the cytosol. R hydroxy phenyl acyl CoA thioesterase  Phenyl C50, no gene assigned.
- 3 Hydroxy 6 phenylhexanoic acid + ATP + CoA → 3 Hydroxyphenylhexanoyl CoA + AMP + Diphosphate in the cytosol. R 3 Hydroxyacid Acyl CoA Synthetase  Phenyl C60, encoded by contig_1_2445.
- 3 Hydroxyphenylhexanoyl CoA ⇌ H2O + Phenyl hexa 2 enoyl CoA in the cytosol. 3 hydroxyacyl Coa dehydratase   3R  3 hydroxyphenylhexanoyl CoA, encoded by contig_1_1961.
- 3 Hydroxyphenylhexanoyl CoA + H2O → 3 Hydroxy 6 phenylhexanoic acid + CoA + H+ in the cytosol. R hydroxy phenyl acyl CoA thioesterase  Phenyl C60, no gene assigned.
- 3 Hydroxy 7 phenylheptanoic acid + ATP + CoA → 3 Hydroxyphenylheptanoyl CoA + AMP + Diphosphate in the cytosol. R 3 Hydroxyacid Acyl CoA Synthetase  Phenyl C70, encoded by contig_1_2445.
- 3 Hydroxyphenylheptanoyl CoA ⇌ H2O + Phenyl hepta 2 enoyl CoA in the cytosol. 3 hydroxyacyl Coa dehydratase   3R  3 hydroxyphenylheptanoyl CoA, encoded by contig_1_1961.
- 3 Hydroxyphenylheptanoyl CoA + H2O → 3 Hydroxy 7 phenylheptanoic acid + CoA + H+ in the cytosol. R hydroxy phenyl acyl CoA thioesterase  Phenyl C70, no gene assigned.
- 3 Hydroxy 8 phenyloctanoic acid + ATP + CoA → 3 Hydroxyphenyloctanoyl CoA + AMP + Diphosphate in the cytosol. R 3 Hydroxyacid Acyl CoA Synthetase  Phenyl C80, encoded by contig_1_2445.
- 3 Hydroxyphenyloctanoyl CoA ⇌ H2O + Phenyl octa 2 enoyl CoA in the cytosol. 3 hydroxyacyl Coa dehydratase   3R  3 hydroxyphenyloctanoyl CoA, encoded by contig_1_1961.
- 3 Hydroxyphenyloctanoyl CoA + H2O → 3 Hydroxy 8 phenyloctanoic acid + CoA + H+ in the cytosol. R hydroxy phenyl acyl CoA thioesterase  Phenyl C80, no gene assigned.
- 3 Hydroxy 9 phenylnonanoic acid + ATP + CoA → 3 Hydroxyphenylnonanoyl CoA + AMP + Diphosphate in the cytosol. R 3 Hydroxyacid Acyl CoA Synthetase  Phenyl C90, encoded by contig_1_2445.
- 3 Hydroxyphenylnonanoyl CoA ⇌ H2O + Phenyl nona 2 enoyl CoA in the cytosol. 3 hydroxyacyl Coa dehydratase   3R  3 hydroxyphenylnonanoyl CoA, encoded by contig_1_1961.
- 3 Hydroxyphenylnonanoyl CoA + H2O → 3 Hydroxy 9 phenylnonanoic acid + CoA + H+ in the cytosol. R hydroxy phenyl acyl CoA thioesterase  Phenyl C90, no gene assigned.
- 3 Hydroxy 4 acetylthiobutanoic acid + ATP + CoA → 3 Hydroxy 4 acetylthiobutanyl CoA + AMP + Diphosphate in the cytosol. R 3 Hydroxyacid Acyl CoA Synthetase  Acetylthio C40, encoded by contig_1_2445.
- 3 Hydroxy 4 acetylthiobutanyl CoA + H2O → 3 Hydroxy 4 acetylthiobutanoic acid + CoA + H+ in the cytosol. R hydroxy acetylthio acyl CoA thioesterase  Acetylthio C40, no gene assigned.
- 3 Hydroxy 6acetylthiohexanoic acid + ATP + CoA → 3 Hydroxy 6 acetylthiohexanoyl CoA + AMP + Diphosphate in the cytosol. R 3 Hydroxyacid Acyl CoA Synthetase  Acetylthio C60, encoded by contig_1_2445.
- 3 Hydroxy 6 acetylthiohexanoyl CoA ⇌ 6 acetylthiohex 2 enoyl CoA + H2O in the cytosol. 3 hydroxyacyl Coa dehydratase   3R  3 hydroxy 6 acetylthiohexanoyl CoA, encoded by contig_1_1961.
- 3 Hydroxy 6 acetylthiohexanoyl CoA + H2O → 3 Hydroxy 6acetylthiohexanoic acid + CoA + H+ in the cytosol. R hydroxy acetylthio acyl CoA thioesterase  Acetylthio C60, no gene assigned.

Genes: contig_1_2445, contig_1_1961